Organism: Cyanidioschyzon merolae
Source: MapMan bin assignment (Mercator4 X4, Ensembl Plants 39)

Genes assigned to this bin (1):
- CYME_CME145C (fructose-1,6-biphosphate aldolase)

MapMan bin: Enzyme classification > EC_4 lyases > EC_4 > 1 carbon-carbon lyase
Identifier: 50.4.1
Parent bin: Enzyme classification > EC_4 lyases
